MapMan bin: Coenzyme metabolism > chlorophyll metabolism > chlorophyll biosynthesis > magnesium-chelatase complex > accessory component GUN4
Species: Elaeis guineensis
Database: MapMan bin assignment (PLAZA 5.0)
Identifier: 7.13.1.1.4
Parent bin: Coenzyme metabolism > chlorophyll metabolism > chlorophyll biosynthesis > magnesium-chelatase complex

Genes assigned to this bin (1):
- p5.00_sc00006_p0102
